L-isoleucine biosynthesis I (from threonine)

Organism: Humulus lupulus
Source: HopCyc enzyme list, placed on PMN pathways by enzyme name (computationally predicted pathway/genome database)

Reaction steps:
1. L-threonine => (Z)-2-aminobutenoate + H2O (RXN-15122)
   enzyme: threonine deaminase, encoded by 001343F.G4, 006899F.G2
2. (Z)-2-aminobutenoate => 2-iminobutanoate (RXN-15121; spontaneous)
3. 2-iminobutanoate + H2O => 2-oxobutanoate + ammonium (EC 3.5.99.10; RXN-15123; spontaneous)
   follows step 1
4. H+ + pyruvate + 2-oxobutanoate => (S)-2-aceto-2-hydroxybutanoate + CO2 (EC 2.2.1.6; ACETOOHBUTSYN-RXN)
   no enzyme is linked to this step in the database
   follows step 1
5. H+ + (S)-2-aceto-2-hydroxybutanoate + NADPH => (R)-2,3-dihydroxy-3-methylpentanoate + NADP+ (EC 1.1.1.86; ACETOOHBUTREDUCTOISOM-RXN)
   no enzyme is linked to this step in the database
6. (R)-2,3-dihydroxy-3-methylpentanoate => (3S)-3-methyl-2-oxopentanoate + H2O (EC 4.2.1.9; DIHYDROXYMETVALDEHYDRAT-RXN)
   no enzyme is linked to this step in the database
7. L-glutamate + (3S)-3-methyl-2-oxopentanoate => L-isoleucine + 2-oxoglutarate (EC 2.6.1.42; BRANCHED-CHAINAMINOTRANSFERILEU-RXN)
   no enzyme is linked to this step in the database

Genes (2): 001343F.G4, 006899F.G2

Identifier: ILEUSYN-PWY
Pathway class: L-isoleucine Biosynthesis
Part of: superpathway of branched chain amino acid biosynthesis; superpathway of L-isoleucine biosynthesis I; superpathway of isoleucine and valine biosynthesis
Linked pathways: L-threonine -> L-threonine biosynthesis
Evidence in the reference record: experimental

Summary (from the reference record of this pathway):
All three branched-chain amino acids, leucine, isoleucine and valine, are essential amino acids, which human and animals must obtain from their diet. The biosynthesis pathways in plants are largely inferred from microbial pathways. Valine and leucine are both derived from pyruvate. Their biosynthesis shares the same initial steps. On the other hand, isoleucine is derived from threonine. However, the isoleucine biosynthesis pathway is almost parallel to valine biosynthesis, except for its first step which involves a threonine deaminase. These two pathways share four common enzymes, each enzyme has dual substrate specificity. Many steps in the branched-chain amino acid biosynthesis pathways are commercially significant targets for herbicides. They include threonine deaminase, acetolactate synthase, and ketol-acid reductoisomerase. This pathway occurs in plastids.
